(7Z,10Z,13Z)-hexadecatrienoate biosynthesis

Organism: Oryza barthii
Source: ObarthiiCyc enzyme list, placed on PMN pathways by enzyme name (computationally predicted pathway/genome database)

Steps:
1. a [glycerolipid]-palmitate + dioxygen + 2 reduced ferredoxin [iron-sulfur] cluster + 2 H+ => a [glycerolipid]-(7Z)-hexadecenoate + 2 H2O + 2 oxidized ferredoxin [iron-sulfur] cluster (EC 1.14.19.42; RXN-16048)
   no enzyme is linked to this step in the database
2. a [glycerolipid]-(7Z)-hexadecenoate + 2 reduced ferredoxin [iron-sulfur] cluster + dioxygen + 2 H+ => a [glycerolipid]-(7Z,10Z)-hexadecadienoate + 2 oxidized ferredoxin [iron-sulfur] cluster + 2 H2O (EC 1.14.19.23; RXN-16047)
   no enzyme is linked to this step in the database
3. a [glycerolipid]-(7Z,10Z)-hexadecadienoate + dioxygen + 2 reduced ferredoxin [iron-sulfur] cluster + 2 H+ => a [glycerolipid]-(7Z,10Z,13Z)-hexadecatrienoate + 2 H2O + 2 oxidized ferredoxin [iron-sulfur] cluster (EC 1.14.19.35; RXN-16049)
   enzyme: (7Z,10Z)-hexadecadienoyl-lipid 13-desaturase, encoded by OBART03G13480, OBART07G27340

Genes (2): OBART03G13480, OBART07G27340

Identifier: PWY-7590
Pathway class: Polyunsaturated Fatty Acid Biosynthesis
Evidence in the reference record: computational

Summary (from the reference record of this pathway):
Plants that accumulate (7Z,10Z,13Z)-hexadeca-7,10,13-trienoate are termed 16:3 plants and include Brassica napus (rape), Spinacia oleracea (spinach), and Arabidopsis thaliana. In these plants, (7Z,10Z,13Z)-hexadeca-7,10,13-trienoate is the second-most-abundant fatty acid after α-linolenate, and can comprise up to 30% of the total fatty acid [PMID 3741384]. This polyunsaturated fatty acid is confined to the sn-2 position of monogalactosyldiacylglycerol (MGDG) and is a functional component of thylakoid membranes. (7Z,10Z,13Z)-Hexadecatrienoate is produced from palmitate which is incorporated into the lipid in a three-step desaturation pathway. The three desaturation reactions are catalyzed sequentially by ADS3, FAD6 [PMID 15377388], and FAD7 [PMID 8226956] or FAD8 [PMID 12232435].
